# Arginine biosynthesis - Ceratitis capitata (Mediterranean fruit fly)
KEGG pathway ccat00220
Organism: Ceratitis capitata (Mediterranean fruit fly) (Eukaryotes > Animals > Insects > Diptera)
Genes are placed on KEGG's reference pathway by orthology. The organism may not use every step.
Only part of this genome's gene assignments is listed here.
Class: Metabolism > Amino acid metabolism

[Ornithine-ammonia cycle (module M00978, partly present)]
1. Ammonia => L-Glutamine. ATP + L-Glutamate + Ammonia <=> ADP + Orthophosphate + L-Glutamine (R00253, EC 6.3.1.2). Catalysed by glutamine synthetase: Gs2 (101449731), Gs1 (101454868).
2. L-Glutamine => Carbamoyl phosphate. 2 ATP + L-Glutamine + HCO3- + H2O <=> 2 ADP + Orthophosphate + L-Glutamate + Carbamoyl phosphate (R00575, EC 6.3.5.5). Catalysed by carbamoyl-phosphate synthase / aspartate carbamoyltransferase / dihydroorotase: rudimentary (101452837).
3. Carbamoyl phosphate => L-Citrulline. Reaction R01398.
4. L-Citrulline => N-(L-Arginino)succinate. ATP + L-Citrulline + L-Aspartate <=> AMP + Diphosphate + N-(L-Arginino)succinate (R01954, EC 6.3.4.5). Catalysed by argininosuccinate synthase: Ass (101462562).
5. N-(L-Arginino)succinate => L-Arginine. N-(L-Arginino)succinate <=> Fumarate + L-Arginine (R01086, EC 4.3.2.1). Catalysed by argininosuccinate lyase: Argl (101448801).
6. L-Arginine => CO2 + Ammonia. Reaction R13308.

[Further reactions]
N-Acetylornithine => L-Ornithine. N-Acetylornithine + H2O <=> Acetate + L-Ornithine (R00669, EC 3.5.1.14). Catalysed by aminoacylase: 101455350, 101455522, 101455689, 101455990.
L-Arginine => L-Ornithine + Urea. L-Arginine + H2O <=> L-Ornithine + Urea (R00551, EC 3.5.3.1). Catalysed by arginase: arg (101461843).
L-Glutamate <=> Ammonia. L-Glutamate + NAD+ + H2O <=> 2-Oxoglutarate + Ammonia + NADH + H+ (R00243, EC 1.4.1.3). Catalysed by glutamate dehydrogenase (NAD(P)+): bb8 (101459951), Gdh (101460941).
L-Glutamate <=> Ammonia. L-Glutamate + NADP+ + H2O <=> 2-Oxoglutarate + Ammonia + NADPH + H+ (R00248, EC 1.4.1.3). Catalysed by glutamate dehydrogenase (NAD(P)+): bb8, Gdh.
L-Arginine <=> L-Citrulline. 2 L-Arginine + 4 Oxygen + 3 NADPH + 3 H+ <=> 2 Nitric oxide + 2 L-Citrulline + 3 NADP+ + 4 H2O (R00557, EC 1.14.13.39). Catalysed by nitric-oxide synthase, brain: Nos (101456696), 101457075.
L-Glutamine => Ammonia. L-Glutamine + H2O <=> L-Glutamate + Ammonia (R00256, EC 3.5.1.2, 6.3.5.5). Catalysed by glutaminase: 101454301; carbamoyl-phosphate synthase / aspartate carbamoyltransferase / dihydroorotase: rudimentary.
2-Oxoglutarate => L-Glutamate. L-Alanine + 2-Oxoglutarate <=> Pyruvate + L-Glutamate (R00258, EC 2.6.1.2). Catalysed by alanine transaminase: 101462232.
2-Oxoglutarate => L-Glutamate. L-Aspartate + 2-Oxoglutarate <=> Oxaloacetate + L-Glutamate (R00355, EC 2.6.1.1). Catalysed by aspartate aminotransferase, cytoplasmic: Got1 (101450436); aspartate aminotransferase, mitochondrial: 101458686, 101459096.
